Cagra.0026s0014 targets
Capsella grandiflora, PlantRegMap

Method: promoter scan with the factor's binding motif, no further support

Genes with the motif in their promoter (1500):
Cagra.0001s0018, Cagra.0001s0024, Cagra.0003s0037, Cagra.0004s0002, Cagra.0007s0003, Cagra.0007s0007, Cagra.0007s0013, Cagra.0007s0041, Cagra.0007s0049, Cagra.0007s0060, Cagra.0007s0067, Cagra.0013s0003, Cagra.0013s0004, Cagra.0022s0001, Cagra.0026s0013, Cagra.0026s0017, Cagra.0026s0029, Cagra.0026s0034, Cagra.0026s0054, Cagra.0026s0055, Cagra.0026s0061, Cagra.0026s0066, Cagra.0043s0001, Cagra.0043s0007, Cagra.0049s0002,
Cagra.0050s0028, Cagra.0050s0037, Cagra.0050s0069, Cagra.0050s0084, Cagra.0050s0112, Cagra.0050s0134, Cagra.0053s0019, Cagra.0062s0034, Cagra.0068s0011, Cagra.0068s0013, Cagra.0084s0026, Cagra.0084s0042, Cagra.0084s0081, Cagra.0084s0083, Cagra.0086s0014, Cagra.0086s0017, Cagra.0090s0013, Cagra.0094s0004, Cagra.0094s0005, Cagra.0094s0028, Cagra.0094s0031, Cagra.0096s0020, Cagra.0096s0024, Cagra.0096s0028, Cagra.0096s0069,
Cagra.0096s0077, Cagra.0114s0018, Cagra.0114s0019, Cagra.0114s0020, Cagra.0114s0077, Cagra.0120s0002, Cagra.0120s0003, Cagra.0133s0068, Cagra.0133s0082, Cagra.0133s0127, Cagra.0138s0001, Cagra.0147s0027, Cagra.0147s0029, Cagra.0147s0037, Cagra.0147s0067, Cagra.0147s0068, Cagra.0147s0071, Cagra.0149s0010, Cagra.0154s0003, Cagra.0154s0009, Cagra.0154s0011, Cagra.0154s0035, Cagra.0154s0041, Cagra.0157s0003, Cagra.0158s0001,
Cagra.0173s0004, Cagra.0173s0009, Cagra.0173s0013, Cagra.0179s0020, Cagra.0179s0021, Cagra.0179s0041, Cagra.0179s0043, Cagra.0179s0044, Cagra.0202s0044, Cagra.0216s0014, Cagra.0216s0025, Cagra.0218s0009, Cagra.0228s0013, Cagra.0228s0015, Cagra.0228s0035, Cagra.0239s0020, Cagra.0239s0027, Cagra.0239s0042, Cagra.0239s0056, Cagra.0244s0002, Cagra.0244s0008, Cagra.0244s0009, Cagra.0248s0006, Cagra.0248s0050, Cagra.0248s0081,
Cagra.0255s0008, Cagra.0255s0009, Cagra.0255s0012, Cagra.0255s0013, Cagra.0255s0024, Cagra.0255s0029, Cagra.0255s0031, Cagra.0255s0032, Cagra.0255s0040, Cagra.0263s0014, Cagra.0268s0003, Cagra.0268s0004, Cagra.0277s0005, Cagra.0277s0008, Cagra.0277s0009, Cagra.0277s0014, Cagra.0277s0029, Cagra.0301s0007, Cagra.0301s0012, Cagra.0301s0040, Cagra.0301s0069, Cagra.0301s0075, Cagra.0301s0080, Cagra.0301s0085, Cagra.0301s0091,
Cagra.0301s0093, Cagra.0301s0094, Cagra.0301s0096, Cagra.0306s0001, Cagra.0306s0003, Cagra.0316s0003, Cagra.0316s0018, Cagra.0316s0020, Cagra.0316s0023, Cagra.0316s0024, Cagra.0316s0037, Cagra.0316s0050, Cagra.0316s0062, Cagra.0316s0066, Cagra.0316s0068, Cagra.0334s0002, Cagra.0334s0015, Cagra.0334s0022, Cagra.0334s0036, Cagra.0338s0008, Cagra.0338s0017, Cagra.0338s0022, Cagra.0338s0023, Cagra.0342s0005, Cagra.0342s0009,
Cagra.0342s0021, Cagra.0342s0023, Cagra.0342s0033, Cagra.0342s0036, Cagra.0342s0045, Cagra.0342s0056, Cagra.0345s0004, Cagra.0351s0002, Cagra.0352s0009, Cagra.0352s0012, Cagra.0352s0021, Cagra.0352s0025, Cagra.0352s0027, Cagra.0352s0031, Cagra.0352s0034, Cagra.0380s0002, Cagra.0380s0014, Cagra.0380s0016, Cagra.0380s0017, Cagra.0380s0019, Cagra.0380s0020, Cagra.0380s0030, Cagra.0380s0043, Cagra.0380s0081, Cagra.0380s0083,
Cagra.0389s0012, Cagra.0402s0026, Cagra.0402s0043, Cagra.0402s0044, Cagra.0402s0063, Cagra.0402s0065, Cagra.0402s0083, Cagra.0404s0013, Cagra.0406s0006, Cagra.0418s0001, Cagra.0418s0017, Cagra.0430s0045, Cagra.0430s0046, Cagra.0430s0047, Cagra.0434s0032, Cagra.0434s0052, Cagra.0434s0053, Cagra.0434s0062, Cagra.0434s0063, Cagra.0434s0064, Cagra.0447s0015, Cagra.0448s0008, Cagra.0448s0013, Cagra.0448s0025, Cagra.0448s0029,
Cagra.0450s0014, Cagra.0450s0017, Cagra.0450s0018, Cagra.0450s0020, Cagra.0450s0021, Cagra.0450s0031, Cagra.0456s0004, Cagra.0483s0027, Cagra.0483s0034, Cagra.0483s0035, Cagra.0483s0065, Cagra.0483s0092, Cagra.0484s0001, Cagra.0495s0004, Cagra.0501s0005, Cagra.0509s0001, Cagra.0534s0024, Cagra.0534s0029, Cagra.0534s0049, Cagra.0535s0005, Cagra.0535s0009, Cagra.0537s0009, Cagra.0537s0022, Cagra.0541s0001, Cagra.0542s0008,
Cagra.0542s0013, Cagra.0542s0035, Cagra.0549s0003, Cagra.0551s0002, Cagra.0551s0031, Cagra.0551s0032, Cagra.0551s0035, Cagra.0551s0036, Cagra.0551s0051, Cagra.0558s0008, Cagra.0566s0006, Cagra.0567s0001, Cagra.0567s0021, Cagra.0567s0026, Cagra.0568s0003, Cagra.0568s0004, Cagra.0568s0016, Cagra.0568s0022, Cagra.0568s0025, Cagra.0568s0026, Cagra.0568s0031, Cagra.0568s0032, Cagra.0568s0033, Cagra.0568s0067, Cagra.0568s0130,
Cagra.0568s0137, Cagra.0568s0146, Cagra.0568s0163, Cagra.0568s0167, Cagra.0568s0173, Cagra.0568s0178, Cagra.0568s0179, Cagra.0568s0180, Cagra.0568s0181, Cagra.0568s0184, Cagra.0568s0195, Cagra.0568s0208, Cagra.0568s0209, Cagra.0569s0001, Cagra.0569s0002, Cagra.0569s0032, Cagra.0570s0037, Cagra.0578s0034, Cagra.0578s0035, Cagra.0578s0076, Cagra.0578s0080, Cagra.0578s0082, Cagra.0578s0083, Cagra.0596s0014, Cagra.0596s0051,
Cagra.0596s0052, Cagra.0605s0007, Cagra.0605s0014, Cagra.0605s0070, Cagra.0605s0078, Cagra.0605s0112, Cagra.0608s0013, Cagra.0612s0021, Cagra.0612s0031, Cagra.0618s0001, Cagra.0618s0002, Cagra.0622s0003, Cagra.0628s0005, Cagra.0629s0013, Cagra.0629s0020, Cagra.0631s0002, Cagra.0635s0001, Cagra.0635s0005, Cagra.0635s0014, Cagra.0635s0015, Cagra.0635s0024, Cagra.0635s0034, Cagra.0639s0001, Cagra.0645s0033, Cagra.0647s0005,
Cagra.0650s0004, Cagra.0664s0022, Cagra.0664s0040, Cagra.0664s0059, Cagra.0664s0064, Cagra.0664s0077, Cagra.0664s0078, Cagra.0666s0002, Cagra.0666s0019, Cagra.0666s0021, Cagra.0666s0029, Cagra.0666s0030, Cagra.0666s0033, Cagra.0682s0004, Cagra.0684s0036, Cagra.0684s0045, Cagra.0686s0013, Cagra.0686s0023, Cagra.0686s0028, Cagra.0686s0039, Cagra.0686s0077, Cagra.0690s0008, Cagra.0690s0009, Cagra.0690s0011, Cagra.0690s0029,
Cagra.0690s0045, Cagra.0698s0007, Cagra.0698s0011, Cagra.0698s0012, Cagra.0698s0021, Cagra.0701s0005, Cagra.0701s0015, Cagra.0712s0011, Cagra.0712s0014, Cagra.0712s0016, Cagra.0712s0028, Cagra.0712s0037, Cagra.0716s0017, Cagra.0716s0025, Cagra.0716s0033, Cagra.0716s0046, Cagra.0716s0087, Cagra.0736s0001, Cagra.0736s0018, Cagra.0736s0022, Cagra.0736s0027, Cagra.0736s0037, Cagra.0751s0008, Cagra.0751s0016, Cagra.0753s0038,
Cagra.0757s0003, Cagra.0764s0006, Cagra.0764s0007, Cagra.0775s0004, Cagra.0796s0006, Cagra.0799s0002, Cagra.0799s0044, Cagra.0799s0046, Cagra.0799s0052, Cagra.0799s0068, Cagra.0807s0010, Cagra.0807s0014, Cagra.0807s0021, Cagra.0807s0022, Cagra.0807s0025, Cagra.0808s0009, Cagra.0812s0024, Cagra.0812s0031, Cagra.0824s0012, Cagra.0824s0024, Cagra.0824s0032, Cagra.0824s0035, Cagra.0824s0060, Cagra.0824s0073, Cagra.0824s0085,
Cagra.0824s0086, Cagra.0824s0116, Cagra.0834s0009, Cagra.0834s0013, Cagra.0834s0040, Cagra.0834s0054, Cagra.0834s0057, Cagra.0836s0002, Cagra.0844s0035, Cagra.0844s0036, Cagra.0844s0047, Cagra.0846s0013, Cagra.0846s0025, Cagra.0851s0003, Cagra.0853s0003, Cagra.0853s0005, Cagra.0860s0013, Cagra.0860s0029, Cagra.0876s0012, Cagra.0876s0018, Cagra.0878s0010, Cagra.0887s0006, Cagra.0888s0010, Cagra.0888s0012, Cagra.0888s0018,
Cagra.0888s0035, Cagra.0889s0001, Cagra.0891s0011, Cagra.0891s0025, Cagra.0891s0034, Cagra.0891s0045, Cagra.0891s0063, Cagra.0891s0065, Cagra.0891s0078, Cagra.0894s0010, Cagra.0897s0016, Cagra.0897s0031, Cagra.0897s0039, Cagra.0897s0050, Cagra.0897s0095, Cagra.0906s0017, Cagra.0909s0012, Cagra.0909s0015, Cagra.0909s0028, Cagra.0909s0033, Cagra.0914s0001, Cagra.0914s0017, Cagra.0917s0011, Cagra.0917s0019, Cagra.0917s0026,
Cagra.0917s0027, Cagra.0917s0028, Cagra.0917s0050, Cagra.0917s0065, Cagra.0917s0070, Cagra.0917s0071, Cagra.0917s0082, Cagra.0922s0008, Cagra.0922s0011, Cagra.0925s0046, Cagra.0925s0051, Cagra.0926s0019, Cagra.0926s0048, Cagra.0926s0053, Cagra.0926s0070, Cagra.0926s0071, Cagra.0926s0077, Cagra.0926s0108, Cagra.0932s0001, Cagra.0932s0002, Cagra.0946s0007, Cagra.0946s0023, Cagra.0946s0031, Cagra.0946s0032, Cagra.0946s0033,
Cagra.0952s0001, Cagra.0952s0007, Cagra.0952s0013, Cagra.0964s0008, Cagra.0993s0037, Cagra.0993s0084, Cagra.0993s0088, Cagra.0993s0116, Cagra.0993s0120, Cagra.0998s0001, Cagra.10009s0001, Cagra.1004s0007, Cagra.1004s0008, Cagra.10063s0002, Cagra.1013s0011, Cagra.1013s0019, Cagra.1013s0025, Cagra.1013s0041, Cagra.10175s0004, Cagra.10198s0008, Cagra.10221s0023, Cagra.1022s0003, Cagra.10304s0006, Cagra.10304s0007, Cagra.10304s0019,
Cagra.10348s0006, Cagra.1036s0040, Cagra.1036s0071, Cagra.10421s0005, Cagra.10427s0014, Cagra.10427s0028, Cagra.10427s0035, Cagra.10427s0041, Cagra.1043s0008, Cagra.10445s0007, Cagra.10510s0013, Cagra.10519s0001, Cagra.1062s0002, Cagra.1062s0008, Cagra.1062s0045, Cagra.10643s0001, Cagra.10664s0001, Cagra.10745s0003, Cagra.10750s0002, Cagra.1078s0005, Cagra.1078s0012, Cagra.1078s0013, Cagra.1080s0001, Cagra.1080s0004, Cagra.1085s0009,
Cagra.1085s0039, Cagra.1085s0071, Cagra.1085s0078, Cagra.10922s0001, Cagra.1097s0002, Cagra.1100s0004, Cagra.1100s0006, Cagra.11017s0002, Cagra.1105s0003, Cagra.1105s0006, Cagra.1111s0022, Cagra.1111s0024, Cagra.1111s0030, Cagra.1113s0002, Cagra.1113s0006, Cagra.1113s0008, Cagra.11146s0001, Cagra.1120s0003, Cagra.11216s0008, Cagra.11220s0006, Cagra.1125s0012, Cagra.1131s0001, Cagra.1131s0002, Cagra.1131s0003, Cagra.1131s0019,
Cagra.1136s0002, Cagra.1136s0003, Cagra.11433s0001, Cagra.1148s0005, Cagra.1148s0007, Cagra.1148s0012, Cagra.1148s0013, Cagra.1148s0017, Cagra.11502s0004, Cagra.1150s0019, Cagra.1150s0036, Cagra.11603s0001, Cagra.11695s0002, Cagra.1177s0001, Cagra.1183s0006, Cagra.1189s0048, Cagra.1189s0059, Cagra.1192s0001, Cagra.1194s0018, Cagra.1194s0063, Cagra.1194s0065, Cagra.1194s0067, Cagra.1195s0019, Cagra.1195s0020, Cagra.1201s0003,
Cagra.1206s0001, Cagra.12076s0007, Cagra.1209s0010, Cagra.12113s0005, Cagra.1216s0010, Cagra.12170s0001, Cagra.12196s0003, Cagra.12206s0001, Cagra.12206s0005, Cagra.1225s0012, Cagra.1225s0020, Cagra.1225s0046, Cagra.1225s0048, Cagra.1225s0087, Cagra.1226s0003, Cagra.1226s0029, Cagra.1226s0031, Cagra.1226s0038, Cagra.1226s0090, Cagra.12326s0003, Cagra.12328s0001, Cagra.1232s0006, Cagra.12398s0003, Cagra.12428s0003, Cagra.12428s0006,
Cagra.12450s0005, Cagra.1246s0001, Cagra.12518s0001, Cagra.12518s0002, Cagra.12576s0003, Cagra.1261s0001, Cagra.1261s0009, Cagra.1261s0013, Cagra.1261s0015, Cagra.1261s0017, Cagra.1261s0023, Cagra.1262s0023, Cagra.1264s0014, Cagra.1265s0001, Cagra.1268s0016, Cagra.1268s0021, Cagra.1268s0022, Cagra.1279s0001, Cagra.12804s0009, Cagra.12804s0010, Cagra.12977s0001, Cagra.12978s0004, Cagra.1300s0008, Cagra.1300s0009, Cagra.13036s0001,
Cagra.13082s0001, Cagra.13099s0001, Cagra.13099s0002, Cagra.13153s0001, Cagra.13170s0002, Cagra.13170s0009, Cagra.1317s0003, Cagra.1317s0006, Cagra.1317s0010, Cagra.1317s0051, Cagra.1317s0052, Cagra.1317s0057, Cagra.1317s0058, Cagra.1317s0080, Cagra.13237s0001, Cagra.13261s0001, Cagra.13339s0001, Cagra.13359s0001, Cagra.13365s0007, Cagra.13389s0001, Cagra.13458s0001, Cagra.13596s0006, Cagra.13596s0008, Cagra.1360s0006, Cagra.1364s0010,
Cagra.1365s0012, Cagra.1365s0023, Cagra.1365s0047, Cagra.1365s0117, Cagra.1365s0121, Cagra.1365s0126, Cagra.13726s0004, Cagra.1372s0021, Cagra.13749s0003, Cagra.13766s0001, Cagra.1378s0003, Cagra.1383s0035, Cagra.1383s0042, Cagra.1383s0043, Cagra.1383s0045, Cagra.1383s0055, Cagra.13895s0003, Cagra.1390s0004, Cagra.13923s0005, Cagra.1393s0002, Cagra.1393s0003, Cagra.1398s0027, Cagra.1398s0040, Cagra.1399s0003, Cagra.1399s0004,
Cagra.14132s0001, Cagra.1415s0012, Cagra.1427s0007, Cagra.1427s0008, Cagra.1433s0007, Cagra.14341s0002, Cagra.14341s0003, Cagra.14373s0002, Cagra.1443s0009, Cagra.14513s0001, Cagra.1451s0003, Cagra.1451s0015, Cagra.1451s0018, Cagra.14543s0001, Cagra.1456s0002, Cagra.14571s0002, Cagra.14571s0003, Cagra.1472s0007, Cagra.14794s0001, Cagra.14900s0004, Cagra.14923s0001, Cagra.15017s0005, Cagra.15036s0027, Cagra.15036s0034, Cagra.1504s0016,
Cagra.1504s0018, Cagra.1504s0055, Cagra.1504s0063, Cagra.1504s0066, Cagra.1508s0025, Cagra.1508s0030, Cagra.1508s0031, Cagra.1508s0043, Cagra.1508s0048, Cagra.1508s0097, Cagra.1508s0098, Cagra.1508s0117, Cagra.1508s0132, Cagra.1508s0138, Cagra.1508s0152, Cagra.1508s0163, Cagra.1511s0007, Cagra.15150s0003, Cagra.15150s0004, Cagra.15158s0006, Cagra.1517s0005, Cagra.1517s0023, Cagra.1517s0033, Cagra.1517s0034, Cagra.15225s0002,
Cagra.15225s0003, Cagra.1522s0001, Cagra.1533s0003, Cagra.1533s0010, Cagra.1536s0011, Cagra.15463s0004, Cagra.1549s0005, Cagra.1561s0006, Cagra.1561s0013, Cagra.1561s0059, Cagra.1561s0060, Cagra.1561s0064, Cagra.1562s0003, Cagra.1562s0020, Cagra.1562s0023, Cagra.15650s0001, Cagra.15669s0001, Cagra.1569s0023, Cagra.15853s0001, Cagra.1595s0012, Cagra.16136s0003, Cagra.1613s0004, Cagra.1613s0007, Cagra.1613s0008, Cagra.16192s0001,
Cagra.16209s0004, Cagra.16217s0002, Cagra.1626s0015, Cagra.1626s0016, Cagra.1626s0020, Cagra.1626s0022, Cagra.1626s0053, Cagra.1629s0036, Cagra.1629s0076, Cagra.1629s0082, Cagra.16341s0001, Cagra.1636s0014, Cagra.1636s0015, Cagra.16378s0001, Cagra.1637s0006, Cagra.1637s0007, Cagra.1642s0002, Cagra.1642s0046, Cagra.1642s0083, Cagra.1642s0096, Cagra.1642s0106, Cagra.16435s0019, Cagra.16435s0020, Cagra.16484s0001, Cagra.1655s0004,
Cagra.1655s0012, Cagra.1655s0014, Cagra.1655s0016, Cagra.1655s0023, Cagra.1655s0033, Cagra.1658s0009, Cagra.1658s0011, Cagra.16701s0001, Cagra.1670s0007, Cagra.1670s0023, Cagra.1670s0027, Cagra.1670s0028, Cagra.1670s0033, Cagra.1671s0003, Cagra.1671s0021, Cagra.1671s0032, Cagra.1671s0040, Cagra.1671s0041, Cagra.1671s0042, Cagra.1671s0045, Cagra.1671s0067, Cagra.1671s0119, Cagra.1671s0173, Cagra.1671s0176, Cagra.1671s0234,
Cagra.1671s0243, Cagra.1671s0259, Cagra.1671s0267, Cagra.1671s0293, Cagra.1671s0383, Cagra.1671s0395, Cagra.1671s0404, Cagra.1681s0051, Cagra.1681s0056, Cagra.1690s0003, Cagra.1695s0024, Cagra.1707s0008, Cagra.1707s0009, Cagra.1714s0008, Cagra.1718s0004, Cagra.1718s0011, Cagra.1718s0018, Cagra.17208s0001, Cagra.1721s0003, Cagra.1725s0106, Cagra.1725s0120, Cagra.1725s0126, Cagra.1725s0139, Cagra.17264s0001, Cagra.17308s0001,
Cagra.17308s0002, Cagra.17341s0002, Cagra.1734s0001, Cagra.17390s0002, Cagra.17395s0001, Cagra.1742s0024, Cagra.1742s0030, Cagra.1742s0033, Cagra.1742s0034, Cagra.1744s0026, Cagra.1752s0001, Cagra.1752s0004, Cagra.17555s0001, Cagra.1757s0015, Cagra.1772s0012, Cagra.1777s0028, Cagra.1777s0037, Cagra.1777s0038, Cagra.1777s0040, Cagra.17899s0005, Cagra.17927s0001, Cagra.17944s0003, Cagra.18069s0001, Cagra.18121s0009, Cagra.1822s0027,
Cagra.1822s0056, Cagra.1822s0062, Cagra.1822s0073, Cagra.1822s0074, Cagra.1822s0081, Cagra.18298s0001, Cagra.18315s0005, Cagra.18315s0007, Cagra.18374s0001, Cagra.1838s0022, Cagra.1838s0027, Cagra.1838s0028, Cagra.1838s0042, Cagra.1838s0043, Cagra.1841s0006, Cagra.1850s0006, Cagra.1850s0015, Cagra.18705s0001, Cagra.1890s0002, Cagra.1891s0028, Cagra.1896s0001, Cagra.18992s0002, Cagra.1905s0007, Cagra.1912s0009, Cagra.1914s0008,
Cagra.1914s0023, Cagra.1917s0001, Cagra.1917s0002, Cagra.1917s0010, Cagra.1917s0011, Cagra.1917s0020, Cagra.19320s0001, Cagra.1945s0004, Cagra.1945s0007, Cagra.1945s0011, Cagra.1948s0001, Cagra.1952s0018, Cagra.1952s0034, Cagra.19572s0003, Cagra.19572s0004, Cagra.19594s0001, Cagra.1961s0018, Cagra.1961s0058, Cagra.1961s0077, Cagra.1961s0082, Cagra.1968s0069, Cagra.1968s0075, Cagra.1968s0080, Cagra.1968s0100, Cagra.1968s0135,
Cagra.1968s0140, Cagra.1968s0152, Cagra.1972s0003, Cagra.19750s0001, Cagra.1981s0041, Cagra.1986s0001, Cagra.1986s0008, Cagra.1986s0010, Cagra.1995s0005, Cagra.2007s0039, Cagra.2007s0046, Cagra.20270s0001, Cagra.2051s0001, Cagra.2064s0006, Cagra.2093s0001, Cagra.2093s0016, Cagra.2097s0014, Cagra.2098s0002, Cagra.2098s0022, Cagra.2117s0011, Cagra.2117s0045, Cagra.2117s0049, Cagra.2117s0067, Cagra.2117s0074, Cagra.21181s0002,
Cagra.2122s0001, Cagra.2129s0004, Cagra.2129s0007, Cagra.21437s0005, Cagra.21528s0001, Cagra.2172s0002, Cagra.2175s0028, Cagra.2175s0042, Cagra.21766s0001, Cagra.2179s0025, Cagra.2179s0030, Cagra.2179s0031, Cagra.2179s0035, Cagra.2179s0040, Cagra.21903s0001, Cagra.2192s0008, Cagra.2197s0005, Cagra.2197s0008, Cagra.2197s0015, Cagra.2204s0002, Cagra.2230s0003, Cagra.2230s0008, Cagra.2235s0017, Cagra.2235s0018, Cagra.2235s0023,
Cagra.2235s0036, Cagra.2236s0009, Cagra.2236s0034, Cagra.2238s0003, Cagra.2238s0012, Cagra.2238s0013, Cagra.2238s0052, Cagra.2238s0083, Cagra.2238s0093, Cagra.2238s0109, Cagra.2240s0003, Cagra.2240s0044, Cagra.2240s0045, Cagra.22468s0001, Cagra.2248s0019, Cagra.2248s0021, Cagra.2252s0019, Cagra.2261s0005, Cagra.2281s0004, Cagra.2281s0009, Cagra.2281s0014, Cagra.2281s0015, Cagra.2281s0021, Cagra.2281s0035, Cagra.2300s0005,
Cagra.2306s0022, Cagra.2306s0033, Cagra.23149s0001, Cagra.2316s0001, Cagra.23315s0001, Cagra.2333s0001, Cagra.2350s0020, Cagra.2350s0023, Cagra.2350s0035, Cagra.2350s0039, Cagra.2350s0044, Cagra.2350s0055, Cagra.2350s0057, Cagra.2350s0088, Cagra.2350s0089, Cagra.2364s0001, Cagra.2374s0017, Cagra.2374s0048, Cagra.2374s0064, Cagra.2381s0007, Cagra.23824s0001, Cagra.23892s0001, Cagra.23907s0003, Cagra.23981s0002, Cagra.24049s0003,
Cagra.2406s0001, Cagra.24093s0001, Cagra.2418s0026, Cagra.2418s0029, Cagra.2420s0005, Cagra.2420s0006, Cagra.2420s0011, Cagra.2420s0017, Cagra.2438s0003, Cagra.2438s0004, Cagra.24395s0001, Cagra.24395s0002, Cagra.24457s0001, Cagra.2453s0008, Cagra.2460s0019, Cagra.2460s0036, Cagra.2460s0041, Cagra.2471s0031, Cagra.2471s0032, Cagra.2471s0040, Cagra.2471s0049, Cagra.2471s0056, Cagra.24722s0001, Cagra.2481s0004, Cagra.24836s0001,
Cagra.2489s0004, Cagra.2489s0005, Cagra.2494s0012, Cagra.2495s0011, Cagra.2495s0018, Cagra.2495s0022, Cagra.2495s0025, Cagra.2495s0033, Cagra.2515s0025, Cagra.2515s0038, Cagra.2515s0047, Cagra.2515s0049, Cagra.2515s0050, Cagra.2516s0009, Cagra.2516s0017, Cagra.2516s0028, Cagra.2519s0005, Cagra.2519s0015, Cagra.2519s0021, Cagra.2519s0043, Cagra.25274s0001, Cagra.2542s0001, Cagra.2552s0001, Cagra.2552s0005, Cagra.2552s0007,
Cagra.2552s0026, Cagra.2552s0027, Cagra.2564s0003, Cagra.2564s0022, Cagra.2566s0002, Cagra.2566s0003, Cagra.2566s0007, Cagra.2566s0008, Cagra.2584s0005, Cagra.25895s0002, Cagra.25917s0013, Cagra.2611s0002, Cagra.26151s0001, Cagra.2615s0001, Cagra.2622s0024, Cagra.2622s0032, Cagra.2622s0039, Cagra.2625s0008, Cagra.2625s0013, Cagra.2629s0006, Cagra.26334s0001, Cagra.2636s0012, Cagra.2641s0009, Cagra.2641s0015, Cagra.26559s0001,
Cagra.26726s0002, Cagra.2675s0006, Cagra.2675s0013, Cagra.2692s0008, Cagra.2692s0028, Cagra.26960s0001, Cagra.27042s0002, Cagra.2736s0001, Cagra.27427s0001, Cagra.27441s0001, Cagra.2757s0001, Cagra.27650s0001, Cagra.2767s0003, Cagra.2774s0007, Cagra.2776s0017, Cagra.2776s0021, Cagra.2784s0001, Cagra.2784s0004, Cagra.2805s0001, Cagra.28253s0001, Cagra.2848s0025, Cagra.2848s0047, Cagra.2848s0055, Cagra.2848s0065, Cagra.2848s0084,
Cagra.2849s0016, Cagra.2849s0017, Cagra.28639s0002, Cagra.2882s0005, Cagra.28935s0001, Cagra.29035s0001, Cagra.2913s0004, Cagra.29212s0001, Cagra.2925s0007, Cagra.2941s0001, Cagra.2954s0009, Cagra.2954s0011, Cagra.29550s0001, Cagra.2961s0005, Cagra.2961s0006, Cagra.2961s0012, Cagra.2961s0013, Cagra.2961s0033, Cagra.2961s0042, Cagra.2968s0003, Cagra.2968s0012, Cagra.2969s0013, Cagra.2969s0015, Cagra.29743s0002, Cagra.2991s0004,
Cagra.2991s0036, Cagra.2991s0053, Cagra.29993s0001, Cagra.30114s0001, Cagra.30350s0001, Cagra.3050s0003, Cagra.3086s0002, Cagra.3125s0006, Cagra.3126s0011, Cagra.3126s0018, Cagra.3126s0020, Cagra.3126s0021, Cagra.3132s0028, Cagra.3138s0009, Cagra.3166s0007, Cagra.3166s0020, Cagra.3166s0035, Cagra.3166s0039, Cagra.3166s0043, Cagra.3166s0046, Cagra.3166s0051, Cagra.3181s0007, Cagra.3181s0009, Cagra.3181s0010, Cagra.3262s0016,
Cagra.3262s0018, Cagra.3262s0027, Cagra.3267s0001, Cagra.3271s0001, Cagra.3285s0005, Cagra.3325s0008, Cagra.3343s0003, Cagra.3348s0005, Cagra.3348s0006, Cagra.3356s0005, Cagra.3356s0019, Cagra.3356s0041, Cagra.3356s0056, Cagra.3356s0059, Cagra.3356s0060, Cagra.3356s0077, Cagra.3356s0093, Cagra.3356s0094, Cagra.3359s0002, Cagra.3364s0011, Cagra.3366s0023, Cagra.3373s0016, Cagra.3373s0017, Cagra.3373s0018, Cagra.3373s0022,
Cagra.3373s0024, Cagra.3373s0042, Cagra.3373s0051, Cagra.3373s0061, Cagra.3373s0062, Cagra.3388s0006, Cagra.3392s0014, Cagra.3392s0016, Cagra.3395s0006, Cagra.3413s0003, Cagra.3418s0005, Cagra.3418s0006, Cagra.3418s0007, Cagra.3418s0015, Cagra.3427s0006, Cagra.3432s0007, Cagra.3449s0001, Cagra.3449s0008, Cagra.3467s0045, Cagra.3467s0052, Cagra.3467s0054, Cagra.3474s0001, Cagra.3501s0003, Cagra.3501s0014, Cagra.3501s0021,
Cagra.3501s0027, Cagra.3501s0041, Cagra.3501s0095, Cagra.3501s0100, Cagra.3501s0150, Cagra.3501s0157, Cagra.3501s0158, Cagra.3514s0007, Cagra.3517s0015, Cagra.3517s0042, Cagra.3517s0049, Cagra.3519s0013, Cagra.3527s0003, Cagra.3527s0025, Cagra.3528s0004, Cagra.3528s0010, Cagra.3542s0003, Cagra.3628s0001, Cagra.3628s0011, Cagra.3631s0005, Cagra.3652s0002, Cagra.3675s0008, Cagra.3675s0015, Cagra.3675s0016, Cagra.3678s0002,
Cagra.3678s0009, Cagra.3691s0004, Cagra.3696s0018, Cagra.3704s0008, Cagra.3744s0012, Cagra.3745s0021, Cagra.3756s0003, Cagra.3756s0013, Cagra.3775s0003, Cagra.3782s0004, Cagra.3782s0027, Cagra.3782s0032, Cagra.3790s0001, Cagra.3793s0007, Cagra.3807s0005, Cagra.3807s0009, Cagra.3807s0010, Cagra.3807s0017, Cagra.3812s0002, Cagra.3823s0019, Cagra.3834s0008, Cagra.3839s0012, Cagra.3882s0001, Cagra.3910s0007, Cagra.3924s0015,
Cagra.3954s0013, Cagra.3954s0037, Cagra.3957s0010, Cagra.3957s0017, Cagra.4003s0007, Cagra.4003s0028, Cagra.4003s0043, Cagra.4006s0017, Cagra.4006s0026, Cagra.4006s0032, Cagra.4031s0005, Cagra.4031s0023, Cagra.4031s0036, Cagra.4091s0012, Cagra.4091s0026, Cagra.4091s0032, Cagra.4093s0028, Cagra.4137s0011, Cagra.4137s0013, Cagra.4137s0017, Cagra.4137s0018, Cagra.4137s0023, Cagra.4137s0024, Cagra.4137s0029, Cagra.4138s0006,
Cagra.4138s0009, Cagra.4153s0015, Cagra.4153s0021, Cagra.4190s0011, Cagra.4195s0008, Cagra.4205s0015, Cagra.4214s0001, Cagra.4222s0003, Cagra.4227s0004, Cagra.4235s0002, Cagra.4238s0001, Cagra.4239s0001, Cagra.4239s0003, Cagra.4243s0016, Cagra.4243s0021, Cagra.4247s0012, Cagra.4268s0007, Cagra.4268s0010, Cagra.4273s0003, Cagra.4273s0006, Cagra.4273s0007, Cagra.4306s0017, Cagra.4306s0018, Cagra.4326s0002, Cagra.4326s0005,
Cagra.4326s0007, Cagra.4326s0009, Cagra.4395s0015, Cagra.4395s0052, Cagra.4395s0064, Cagra.4395s0072, Cagra.4395s0073, Cagra.4395s0078, Cagra.4395s0101, Cagra.4395s0102, Cagra.4395s0112, Cagra.4395s0124, Cagra.4395s0130, Cagra.4395s0131, Cagra.4395s0137, Cagra.4395s0155, Cagra.4395s0188, Cagra.4395s0190, Cagra.4396s0019, Cagra.4396s0045, Cagra.4396s0047, Cagra.4396s0058, Cagra.4399s0018, Cagra.4431s0002, Cagra.4440s0005,
Cagra.4441s0003, Cagra.4456s0016, Cagra.4497s0012, Cagra.4538s0002, Cagra.4610s0002, Cagra.4622s0009, Cagra.4627s0004, Cagra.4686s0011, Cagra.4739s0002, Cagra.4808s0001, Cagra.4845s0006, Cagra.4849s0006, Cagra.4909s0004, Cagra.4909s0009, Cagra.4936s0002, Cagra.5017s0006, Cagra.5058s0010, Cagra.5070s0010, Cagra.5118s0031, Cagra.5118s0042, Cagra.5131s0010, Cagra.5131s0011, Cagra.5133s0005, Cagra.5146s0001, Cagra.5180s0003,
Cagra.5180s0004, Cagra.5198s0004, Cagra.5224s0001, Cagra.5249s0002, Cagra.5249s0003, Cagra.5249s0004, Cagra.5249s0027, Cagra.5323s0010, Cagra.5325s0001, Cagra.5346s0002, Cagra.5393s0002, Cagra.5414s0007, Cagra.5414s0044, Cagra.5414s0048, Cagra.5414s0055, Cagra.5414s0057, Cagra.5414s0060, Cagra.5441s0001, Cagra.5458s0001, Cagra.5478s0003, Cagra.5494s0001, Cagra.5497s0011, Cagra.5497s0027, Cagra.5534s0002, Cagra.5588s0019,
Cagra.5597s0001, Cagra.5627s0001, Cagra.5641s0003, Cagra.5641s0028, Cagra.5641s0060, Cagra.5641s0064, Cagra.5641s0067, Cagra.5647s0033, Cagra.5647s0040, Cagra.5647s0041, Cagra.5647s0042, Cagra.5647s0044, Cagra.5650s0012, Cagra.5862s0023, Cagra.5893s0001, Cagra.5905s0008, Cagra.5996s0002, Cagra.6011s0008, Cagra.6011s0019, Cagra.6031s0001, Cagra.6122s0004, Cagra.6133s0011, Cagra.6152s0001, Cagra.6152s0002, Cagra.6160s0004,
Cagra.6160s0031, Cagra.6160s0033, Cagra.6169s0002, Cagra.6170s0019, Cagra.6254s0047, Cagra.6263s0006, Cagra.6263s0009, Cagra.6288s0002, Cagra.6296s0002, Cagra.6321s0006, Cagra.6357s0008, Cagra.6372s0008, Cagra.6372s0011, Cagra.6420s0001, Cagra.6431s0002, Cagra.6571s0003, Cagra.6594s0001, Cagra.6594s0014, Cagra.6617s0003, Cagra.6617s0004, Cagra.6617s0008, Cagra.6624s0041, Cagra.6624s0042, Cagra.6652s0001, Cagra.6657s0002,
Cagra.6677s0003, Cagra.6704s0004, Cagra.6722s0001, Cagra.6745s0008, Cagra.6757s0005, Cagra.6777s0002, Cagra.6777s0003, Cagra.6777s0005, Cagra.6777s0027, Cagra.6788s0006, Cagra.6814s0004, Cagra.6839s0001, Cagra.6845s0011, Cagra.6845s0038, Cagra.6845s0061, Cagra.6942s0002, Cagra.6942s0028, Cagra.6942s0029, Cagra.6942s0034, Cagra.6942s0049, Cagra.6946s0003, Cagra.6952s0011, Cagra.6989s0002, Cagra.6989s0003, Cagra.6994s0001,
Cagra.7028s0002, Cagra.7042s0002, Cagra.7048s0005, Cagra.7053s0005, Cagra.7055s0002, Cagra.7055s0003, Cagra.7079s0001, Cagra.7090s0001, Cagra.7094s0015, Cagra.7094s0025, Cagra.7167s0005, Cagra.7234s0006, Cagra.7242s0001, Cagra.7309s0001, Cagra.7309s0002, Cagra.7352s0007, Cagra.7354s0002, Cagra.7354s0006, Cagra.7354s0008, Cagra.7354s0010, Cagra.7393s0002, Cagra.7414s0002, Cagra.7526s0002, Cagra.7526s0010, Cagra.7623s0004,
Cagra.7623s0005, Cagra.7658s0001, Cagra.7690s0001, Cagra.7717s0005, Cagra.7786s0004, Cagra.7865s0004, Cagra.7865s0021, Cagra.7993s0014, Cagra.8005s0013, Cagra.8005s0026, Cagra.8085s0004, Cagra.8123s0004, Cagra.8193s0002, Cagra.8284s0003, Cagra.8287s0003, Cagra.8407s0002, Cagra.8418s0003, Cagra.8436s0001, Cagra.8472s0002, Cagra.8477s0014, Cagra.8551s0004, Cagra.8632s0004, Cagra.8632s0014, Cagra.8632s0015, Cagra.8641s0001,
Cagra.8658s0002, Cagra.8766s0001, Cagra.8766s0002, Cagra.8766s0007, Cagra.8922s0003, Cagra.8940s0001, Cagra.8966s0001, Cagra.8967s0007, Cagra.8967s0012, Cagra.8996s0013, Cagra.9017s0004, Cagra.9017s0005, Cagra.9017s0008, Cagra.9128s0004, Cagra.9128s0005, Cagra.9217s0026, Cagra.9490s0003, Cagra.9566s0004, Cagra.9611s0001, Cagra.9616s0005, Cagra.9701s0002, Cagra.9801s0006, Cagra.9939s0002, Cagra.9944s0001, Cagra.9954s0002
